A KEGG organism pathway
Organism: Mycolicibacterium austroafricanum (Prokaryotes > Bacteria > Actinomycetota > Mycolicibacterium)
Genes are placed on KEGG's reference pathway by orthology. The organism may not use every step.
Only part of this genome's gene assignments is listed here.

[Reaction sequence 1 (genes listed for only part of it)]
(1) D-Ribulose 5-phosphate + Formaldehyde => D-arabino-Hex-3-ulose 6-phosphate. Reaction R05338.
(2) D-arabino-Hex-3-ulose 6-phosphate => D-Fructose 6-phosphate. Reaction R05339.
(3) D-Fructose 6-phosphate => D-Fructose 1,6-bisphosphate. ATP + D-Fructose 6-phosphate <=> ADP + D-Fructose 1,6-bisphosphate (R00756, EC 2.7.1.11). Catalysed by 6-phosphofructokinase 2: JN090_05715, JN090_20000; ATP-dependent phosphofructokinase / diphosphate-dependent phosphofructokinase: JN090_09530.
(4) D-Fructose 1,6-bisphosphate <=> D-Glyceraldehyde 3-phosphate. D-Fructose 1,6-bisphosphate <=> Glycerone phosphate + D-Glyceraldehyde 3-phosphate (R01068, EC 4.1.2.13). Catalysed by fructose-bisphosphate aldolase, class I: JN090_15915; fructose-bisphosphate aldolase, class II: fbaA (JN090_02195).

[Further reactions]
- 2-Phospho-D-glycerate <=> Phosphoenolpyruvate. 2-Phospho-D-glycerate <=> Phosphoenolpyruvate + H2O (R00658, EC 4.2.1.11). Catalysed by enolase 1/2/3: eno (JN090_23260).
- Phosphoenolpyruvate => Oxaloacetate. Orthophosphate + Oxaloacetate <=> H2O + Phosphoenolpyruvate + CO2 (R00345, EC 4.1.1.31). Catalysed by phosphoenolpyruvate carboxylase: ppc (JN090_12655).
- Oxaloacetate => (S)-Malate. (S)-Malate + NAD+ <=> Oxaloacetate + NADH + H+ (R00342, EC 1.1.1.37). Catalysed by malate dehydrogenase: JN090_14615.
- Acetate <=> Acetyl phosphate. ATP + Acetate <=> ADP + Acetyl phosphate (R00315, EC 2.7.2.1). Catalysed by acetate kinase: JN090_02350.
- Acetyl phosphate <=> Acetyl-CoA. Acetyl-CoA + Orthophosphate <=> CoA + Acetyl phosphate (R00230, EC 2.3.1.8). Catalysed by phosphate acetyltransferase: pta (JN090_02345).
- Acetate <=> Acetyl-CoA. ATP + Acetate + CoA <=> AMP + Diphosphate + Acetyl-CoA (R00235, EC 6.2.1.1). Catalysed by acetyl-CoA synthetase: acsA (JN090_05780), JN090_06730, acs (JN090_27110).
- 5-Amino-6-(1-D-ribitylamino)uracil => 5-Amino-5-(4-hydroxybenzyl)-6-(D-ribitylimino)-5,6-dihydrouracil. 5-Amino-6-(1-D-ribitylamino)uracil + L-Tyrosine + S-Adenosyl-L-methionine <=> 5-Amino-5-(4-hydroxybenzyl)-6-(D-ribitylimino)-5,6-dihydrouracil + Iminoglycine + L-Methionine + 5'-Deoxyadenosine (R12161, EC 2.5.1.147). Catalysed by FO synthase: JN090_21970.
- 5-Amino-5-(4-hydroxybenzyl)-6-(D-ribitylimino)-5,6-dihydrouracil => 7,8-Didemethyl-8-hydroxy-5-deazariboflavin. 5-Amino-5-(4-hydroxybenzyl)-6-(D-ribitylimino)-5,6-dihydrouracil + S-Adenosyl-L-methionine <=> 7,8-Didemethyl-8-hydroxy-5-deazariboflavin + Ammonia + L-Methionine + 5'-Deoxyadenosine (R12162, EC 4.3.1.32). Catalysed by FO synthase: JN090_21970.
- (2S)-2-Phospholactate => (2S)-Lactyl-2-diphospho-5'-guanosine. (2S)-2-Phospholactate + GTP <=> (2S)-Lactyl-2-diphospho-5'-guanosine + Diphosphate (R09397, EC 2.7.7.68). Catalysed by 2-phospho-L-lactate/phosphoenolpyruvate guanylyltransferase: cofC (JN090_09660).
- Coenzyme F420-0 => Coenzyme F420-1. Coenzyme F420-0 + GTP + L-Glutamate <=> Coenzyme F420-1 + GDP + Orthophosphate (R09399, EC 6.3.2.31). Catalysed by dehydro coenzyme F420 reductase / coenzyme F420-0:L-glutamate ligase / coenzyme F420-1:gamma-L-glutamate ligase: JN090_07560.
- Coenzyme F420-1 => Coenzyme F420. Coenzyme F420-1 + GTP + L-Glutamate <=> Coenzyme F420 + GDP + Orthophosphate (R09400, EC 6.3.2.34). Catalysed by dehydro coenzyme F420 reductase / coenzyme F420-0:L-glutamate ligase / coenzyme F420-1:gamma-L-glutamate ligase: JN090_07560.
- (2R)-3-Sulfolactate => 3-Sulfopyruvate. (2R)-3-Sulfolactate + NAD+ <=> 3-Sulfopyruvate + NADH + H+ (R07136, EC 1.1.1.37). Catalysed by malate dehydrogenase: JN090_14615.
- D-Fructose 1,6-bisphosphate => D-Fructose 6-phosphate. D-Fructose 1,6-bisphosphate + H2O <=> D-Fructose 6-phosphate + Orthophosphate (R00762, EC 3.1.3.11). Catalysed by fructose-1,6-bisphosphatase II: glpX (JN090_22580).
- O-Phospho-L-serine => L-Serine. O-Phospho-L-serine + H2O <=> L-Serine + Orthophosphate (R00582, EC 3.1.3.3). Catalysed by phosphoserine phosphatase: serB (JN090_09360).
- 2-Phospho-D-glycerate <=> 3-Phospho-D-glycerate (R01518, EC 5.4.2.11). Catalysed by 2,3-bisphosphoglycerate-dependent phosphoglycerate mutase: JN090_02990.
- Phosphoenolpyruvate => Enolpyruvoyl-2-diphospho-5'-guanosine. Phosphoenolpyruvate + GTP <=> Enolpyruvoyl-2-diphospho-5'-guanosine + Diphosphate (R12646, EC 2.7.7.105). Catalysed by 2-phospho-L-lactate/phosphoenolpyruvate guanylyltransferase: cofC.
- Dehydro coenzyme F420-0 => Coenzyme F420-0. Coenzyme F420-0 + FMN <=> Dehydro coenzyme F420-0 + Reduced FMN (R12720, EC 1.3.8.17). Catalysed by dehydro coenzyme F420 reductase / coenzyme F420-0:L-glutamate ligase / coenzyme F420-1:gamma-L-glutamate ligase: JN090_07560.
- Pyruvate => Phosphoenolpyruvate. ATP + Pyruvate + H2O <=> AMP + Phosphoenolpyruvate + Orthophosphate (R00199, EC 2.7.9.2). Catalysed by pyruvate, water dikinase: ppsA (JN090_20005).
- Formaldehyde => Formate + Methanol. 2 Formaldehyde + H2O <=> Formate + Methanol (R00614, EC 1.2.98.1). Catalysed by formaldehyde dismutase / methanol dehydrogenase: mdo (JN090_27385).
- S-(Hydroxymethyl)glutathione => S-Formylglutathione. S-(Hydroxymethyl)glutathione + NAD+ <=> S-Formylglutathione + NADH + H+ (R06983, EC 1.1.1.284). Catalysed by S-(hydroxymethyl)glutathione dehydrogenase / alcohol dehydrogenase: JN090_25655.

This pathway is Methane metabolism - Mycolicibacterium austroafricanum.
KEGG pathway maus00680
Class: Metabolism > Energy metabolism
